Carbohydrate-active enzymes of one genome, by CAZy family (locus or protein name [GenBank protein]).
Glycoside Hydrolases (GH) in 24 proteins; GlycosylTransferases (GT) in 39 proteins; Carbohydrate Esterases (CE) in 4 proteins; Carbohydrate-Binding Modules (CBM) in 10 proteins

GH3 (3): CKY39_14985 [ATA54379.1]; CKY39_25735 [ATA56258.1]; CKY39_00110 [ATA51807.1]
GH13 (1): CKY39_02400 [ATA52199.1]
GH15 (1): CKY39_05025 [ATA52644.1]
GH19 (5): CKY39_12400 [ATA53931.1]; CKY39_16285 [ATA54594.1]; CKY39_20515 [ATA55333.1]; CKY39_19510 [ATA55152.1]; CKY39_31265 [ATA57208.1]
GH23 (4): CKY39_04995 [ATA52638.1]; CKY39_07030 [ATA52989.1]; CKY39_15175 [ATA54412.1]; CKY39_13120 [ATA54058.1]
GH23+CBM50 (1): CKY39_19305 [ATA55118.1]
GH73 (1): CKY39_08130 (FlgJ) [ATA53180.1]
GH102 (1): CKY39_02990 [ATA52302.1]
GH103 (1): CKY39_13480 (MltB) [ATA57732.1]
GH186 (1): CKY39_14130 [ATA54232.1]
GT1 (1): CKY39_00465 [ATA51866.1]
GT2 (14): CKY39_03790 [ATA52433.1]; CKY39_03835 [ATA52442.1]; CKY39_14645 [ATA54323.1]; CKY39_03930 [ATA52459.1]; CKY39_05505 [ATA52728.1]; CKY39_18420 [ATA54965.1]; CKY39_02915 [ATA52289.1]; CKY39_01110 [ATA51975.1]; CKY39_03660 (PgaC) [ATA52412.1]; CKY39_03915 [ATA52457.1]; CKY39_03900 [ATA52454.1]; CKY39_04830 [ATA57589.1]; CKY39_03920 [ATA52458.1]; CKY39_25690 [ATA56250.1]
GT4 (5): CKY39_20325 [ATA55302.1]; CKY39_06070 [ATA52823.1]; CKY39_20305 [ATA55298.1]; CKY39_06050 [ATA52820.1]; CKY39_08845 [ATA53303.1]
GT5 (1): CKY39_02375 [ATA52195.1]
GT19 (1): CKY39_16425 (LpxB) [ATA57785.1]
GT20 (1): CKY39_05030 (OtsA) [ATA52645.1]
GT28 (2): CKY39_04610 (MurG) [ATA52576.1]; CKY39_30815 [ATA57125.1]
GT30 (1): CKY39_24330 [ATA56017.1]
GT35 (1): CKY39_02370 [ATA52194.1]
GT51 (6): CKY39_26120 (PbpC) [ATA56318.1]; CKY39_00085 [ATA51802.1]; CKY39_00115 [ATA51808.1]; CKY39_04680 [ATA52589.1]; CKY39_32825 (PbpC) [ATA58021.1]; CKY39_05770 [ATA52774.1]
GT84+GH189+GH94 (1): CKY39_25930 [ATA56288.1]
GT104 (1): CKY39_12080 [ATA53873.1]
GT119 (2): CKY39_04605 (FtsW) [ATA52575.1]; CKY39_04715 [ATA52595.1]
GTnc+GT2 (1): CKY39_25730 [ATA56257.1]
CE4 (2): CKY39_09025 [ATA53338.1]; CKY39_17695 [ATA54838.1]
CE4+GH153 (1): CKY39_03665 (PgaB) [ATA57570.1]
CE11 (1): CKY39_04640 [ATA52582.1]
CBM48+GH13 (2): CKY39_02385 (GlgX) [ATA52197.1]; CKY39_02395 [ATA52198.1]
CBM50 (5): CKY39_32040 [ATA57343.1]; CKY39_27060 [ATA56489.1]; CKY39_12485 [ATA53946.1]; CKY39_30485 [ATA57069.1]; CKY39_14680 [ATA54328.1]
CBMnc (2): CKY39_27860 [ATA56625.1]; CKY39_02090 [ATA52147.1]

The entry described above is Variovorax boronicumulans J1.